UDP-alpha-D-glucuronate biosynthesis in Candidatus Xianfuyuplasma coldseepsis

Class: Nucleotide-sugar biosynthesis. Proteins placed by automatic annotation (unreviewed entries).

Sub-pathway: UDP-alpha-D-glucuronate from UDP-alpha-D-glucose
Step 1 of 1: UDP-glucose 6-dehydrogenase (EC 1.1.1.22). Genes: G4Z02_01730 (A0A7L7KRT9)
  UDP-alpha-D-glucose + 2 NAD(+) + H2O = UDP-alpha-D-glucuronate + 2 NADH + 3 H(+) [RHEA:23596]
